Pathway: Carbon fixation in photosynthetic organisms - Kitasatospora cathayae
KEGG pathway kch00710
Organism: Kitasatospora cathayae (Prokaryotes > Bacteria > Actinomycetota > Kitasatospora)
Projected from a reference pathway through KEGG orthologs, so not all of it need apply to this organism.
Only part of this genome's gene assignments is listed here.
Class: Metabolism > Energy metabolism

C4-dicarboxylic acid cycle, NADP - malic enzyme type (module M00172, partly present)
(1) Phosphoenolpyruvate => Oxaloacetate. Orthophosphate + Oxaloacetate <=> H2O + Phosphoenolpyruvate + CO2 (R00345, EC 4.1.1.31). Catalysed by phosphoenolpyruvate carboxylase: ppc (O1G21_16515).
(2) Oxaloacetate => (S)-Malate. Reaction R00343.
(3) (S)-Malate <=> Pyruvate + CO2. Reaction R00216.
(4) Pyruvate => Phosphoenolpyruvate. ATP + Pyruvate + Orthophosphate <=> AMP + Phosphoenolpyruvate + Diphosphate (R00206, EC 2.7.9.1). Catalysed by pyruvate, orthophosphate dikinase: ppdK (O1G21_26140).

Further reactions
  3-Phospho-D-glyceroyl phosphate => D-Glyceraldehyde 3-phosphate. D-Glyceraldehyde 3-phosphate + Orthophosphate + NAD+ <=> 3-Phospho-D-glyceroyl phosphate + NADH + H+ (R01061, EC 1.2.1.12). Catalysed by glyceraldehyde 3-phosphate dehydrogenase (phosphorylating): O1G21_09865.
  D-Glyceraldehyde 3-phosphate <=> Glycerone phosphate (R01015, EC 5.3.1.1). Catalysed by triosephosphate isomerase (TIM): tpiA (O1G21_12395).
  D-Fructose 1,6-bisphosphate => D-Fructose 6-phosphate. D-Fructose 1,6-bisphosphate + H2O <=> D-Fructose 6-phosphate + Orthophosphate (R00762, EC 3.1.3.11). Catalysed by fructose-1,6-bisphosphatase II: glpX (O1G21_16120).
  D-Erythrose 4-phosphate + D-Fructose 6-phosphate => Sedoheptulose 7-phosphate + D-Glyceraldehyde 3-phosphate. Sedoheptulose 7-phosphate + D-Glyceraldehyde 3-phosphate <=> D-Erythrose 4-phosphate + D-Fructose 6-phosphate (R08575, EC 2.2.1.2). Catalysed by transaldolase: tal (O1G21_12365).
  D-Xylulose 5-phosphate => D-Ribulose 5-phosphate. D-Ribulose 5-phosphate <=> D-Xylulose 5-phosphate (R01529, EC 5.1.3.1). Catalysed by ribulose-phosphate 3-epimerase: rpe (O1G21_31665).
